L-asparagine biosynthesis in Gymnorhina tibicen

Class: Amino-acid biosynthesis. Proteins placed by automatic annotation (unreviewed entries).

Sub-pathway: L-asparagine from L-aspartate (L-Gln route)
Step 1 of 1: asparagine synthase (glutamine-hydrolyzing) (EC 6.3.5.4). Genes: Asns (GYMTIB_R13235, A0A7L1APF9)
  L-aspartate + L-glutamine + ATP + H2O = L-asparagine + L-glutamate + AMP + diphosphate + H(+) [RHEA:12228]
